Organism: Sorghum bicolor
Source: MapMan bin assignment (PLAZA 5.0)

Genes assigned to this bin (3):
- LOC8055124 (choline-phosphate cytidylyltransferase 2)
- LOC8069640 (choline-phosphate cytidylyltransferase 2)
- LOC8076124 (choline-phosphate cytidylyltransferase 1)

MapMan bin: Lipid metabolism > glycerolipid biosynthesis > phosphatidylcholine > CTP:phosphorylcholine cytidylyltransferase
Identifier: 5.2.5.3
Parent bin: Lipid metabolism > glycerolipid biosynthesis > phosphatidylcholine
